One subsystem of AGORA2 Sellimonas intestinalis BR72, a genome-scale metabolic model of Sellimonas intestinalis BR72, version 2.01: 52 reactions and 22 genes.

- N-Acetyl-beta-D-mannosaminyl-1,4-N-acetyl-D- glucosaminyldiphosphoundecaprenol + 45 CDPglycerol <=> 45 CMP + 45 proton + Prenol-45n teichoic acid in the cytosol. CDP-glycerol polyglycerophosphate glycerophosphotransferase, no gene assigned. MetaNetX MNXR28650.
- 45 D-alanine + 45 ATP + Prenol-45n teichoic acid => 45 AMP + 45 Water + 45 Diphosphate + Prenol-45n teichoic acid-alanine substituted in the cytosol. D-alanine-polyphosphoribitol ligase, encoded by AOA56_RS00335 and unknown gene and AOA56_RS00330 and AOA56_RS00320. MetaNetX MNXR28649.
- Peptidoglycan polymer (n-1 subunits) + Prenol-45n teichoic acid-alanine substituted <=> glycerol teichoic acid (n=45), linked, D-ala substituted + Undecaprenyl phosphate in the cytosol. Teichoic acid D-alanine substituted export, no gene assigned. MetaNetX MNXR28654.
- UDP-N-acetyl-alpha-D-glucosamine(2-) + Undecaprenyl phosphate => UMP + Undecaprenyl diphospho N-acetyl-glucosamine in the cytosol. UDP-N-acetylglucosamine:undecaprenylphosphate N-acetylglucosamine -1-phosphate transferase (EC 2.7.8.33), no gene assigned. MetaNetX MNXR81467.
- Water + 30 UDP-N-acetyl-D-galactosamine(2-) + 30 UDPglucose <=> minor teichoic acid (acetylgalactosamine glucose phosphate, n=30) + 30 UDP + 30 UMP in the cytosol. Minor teichoic acid synthesis (n=30), no gene assigned. MetaNetX MNXR84311.
- UDP-N-acetylmuramoyl-L-alanyl-gamma-D-glutamyl-L-lysyl-D-alanyl-D-alanine + Undecaprenyl phosphate => Undecaprenyl-diphospho-N-acetylmuramoyl-L-alanyl-gamma-D-glutamyl-L-lysyl-D-alanyl-D-alanine + UMP in the cytosol. phospho-N-acetylmuramoyl-pentapeptide-transferase (gamma-glutamate) (EC 2.7.8.13), encoded by AOA56_RS01425. MetaNetX MNXR55822.
- Undecaprenyl-diphospho-N-acetylmuramoyl-L-alanyl-gamma-D-glutamyl-L-lysyl-D-alanyl-D-alanine + UDP-N-acetyl-alpha-D-glucosamine(2-) => proton + Undecaprenyl-diphospho-N-acetylmuramoyl-(N-acetylglucosamine)-L-alanyl-gamma-D-glutamyl-L-lysyl-D-alanyl-D-alanine + UDP in the cytosol. UDP-N-acetylglucosamine-N-acetylmuramyl-(pentapeptide)pyrophosphoryl-undecaprenol N-acetylglucosamine transferase (EC 2.4.1.227), encoded by AOA56_RS12005. MetaNetX MNXR55984.
- ATP + Ammonium + Undecaprenyl-diphospho-N-acetylmuramoyl-(N-acetylglucosamine)-L-alanyl-gamma-D-glutamyl-L-lysyl-D-alanyl-D-alanine => ADP + proton + hydrogenphosphate + Undecaprenyl-diphospho-N-acetylmuramoyl-(N-acetylglucosamine)-L-alanyl-D-isoglutaminyl-L-lysyl-D-alanyl-D-alanine in the cytosol. glutamine synthetase (uaaGgla) (EC 6.3.1.2), encoded by AOA56_RS14195. MetaNetX MNXR83020.
- Undecaprenyl phosphate + UDP-N-acetylmuramoyl-L-alanyl-D-glutamyl-meso-2,6-diaminopimeloyl-D-alanyl-D-alanine => Undecaprenyl-diphospho-N-acetylmuramoyl-L-alanyl-D-glutamyl-meso-2,6-diaminopimeloyl-D-alanyl-D-alanine + UMP in the cytosol. phospho-N-acetylmuramoyl-pentapeptide-transferase (meso-2,6-diaminopimelate) (EC 2.7.8.13), encoded by AOA56_RS01425. MetaNetX MNXR4101.
- UDP-N-acetyl-alpha-D-glucosamine(2-) + Undecaprenyl-diphospho-N-acetylmuramoyl-L-alanyl-D-glutamyl-meso-2,6-diaminopimeloyl-D-alanyl-D-alanine => proton + Undecaprenyl-diphospho-N-acetylmuramoyl-(N-acetylglucosamine)-L-ala-D-glu-meso-2,6-diaminopimeloyl-D-ala-D-ala + UDP in the cytosol. UDP-N-acetylglucosamine-N-acetylmuramyl-(pentapeptide)pyrophosphoryl-undecaprenol N-acetylglucosamine transferase (EC 2.4.1.227), encoded by AOA56_RS12005. MetaNetX MNXR55985.
- ATP + Ammonium + Undecaprenyl-diphospho-N-acetylmuramoyl-(N-acetylglucosamine)-L-ala-D-glu-meso-2,6-diaminopimeloyl-D-ala-D-ala => ADP + proton + hydrogenphosphate + Undecaprenyl-diphospho-N-acetylmuramoyl-(N-acetylglucosamine)-L-alanyl-D-glutaminyl-meso-2,6-diaminopimeloyl-D-alanyl-D-alanine in the cytosol. glutamine synthetase (uaagmda) (EC 6.3.1.2), encoded by AOA56_RS14195. MetaNetX MNXR83021.
- Peptidoglycan polymer (n-1 subunits) + proton + Undecaprenyl-diphospho-N-acetylmuramoyl-(N-acetylglucosamine)-L-ala-D-glu-meso-2,6-diaminopimeloyl-D-ala-D-ala => Peptidoglycan polymer (n subunits) + Carbon dioxide + Undecaprenyl diphosphate in the cytosol. Peptidoglycan subunit synthesis, encoded by AOA56_RS13585. MetaNetX MNXR67415.
- Water + Undecaprenyl diphosphate => proton + hydrogenphosphate + Undecaprenyl phosphate in the cytosol. undecaprenyl-diphosphatase (EC 3.6.1.27), encoded by AOA56_RS07435 or AOA56_RS07030. MetaNetX MNXR55989.
- Peptidoglycan polymer (n-1 subunits) + Prenol-45n teichoic acid-glucose substituted <=> glycerol teichoic acid (n=45), linked, glucose substituted + Undecaprenyl phosphate in the cytosol. Teichoic acid glucose substituted export, no gene assigned. MetaNetX MNXR28653.
- Peptidoglycan polymer (n-1 subunits) + Prenol-45n teichoic acid <=> glycerol teichoic acid (n=45), linked, unsubstituted + Undecaprenyl phosphate in the cytosol. Teichoic acid unsubstituted export, no gene assigned. MetaNetX MNXR28652.
- Prenol-45n teichoic acid + 45 UDPglucose <=> 45 proton + Prenol-45n teichoic acid-glucose substituted + 45 UDP in the cytosol. Polyglycerol-phosphate alpha-glucosyltransferase, no gene assigned. MetaNetX MNXR80491.
- Acetyl-CoA + D-Glucosamine 1-phosphate => N-Acetyl-D-glucosamine 1-phosphate + Coenzyme A + proton in the cytosol. glucosamine-1-phosphate N-acetyltransferase (EC 2.3.1.157), encoded by unknown gene and AOA56_RS14495. MetaNetX MNXR2417.
- ATP + Ammonium + Undecaprenyl-diphospho-N-acetylmuramoyl-(N-acetylglucosamine)-L-alanyl-D-glutamyl-L-lysyl-D-alanyl-D-alanine => ADP + proton + hydrogenphosphate + Undecaprenyl-diphospho-N-acetylmuramoyl-(N-acetylglucosamine)-L-alanyl-D-glutaminyl-L-lysyl-D-alanyl-D-alanine in the cytosol. glutamine synthetase (uaaAgld) (EC 6.3.1.2), encoded by AOA56_RS14195. MetaNetX MNXR83019.
- Glycerol 3-phosphate + fa6coa,Iso-C16:0 CoA Isohexadecanoyl-CoA <=> 1-hexadecanoyl-sn-glycerol 3-phosphate + Coenzyme A in the cytosol. Hexadecanoyl(palmitoyl)-glycerol-3-phosphate O-acyltransferase, encoded by AOA56_RS04735 and AOA56_RS02570. MetaNetX MNXR80496.
- 1,2-Diisoheptadecanoyl-sn-glycerol + UDPglucose <=> proton + Monoglucosyl-1,2 diisoheptadecanoylglycerol + UDP in the cytosol. isoheptadecanoyl-UDP-glucosyltransferase (monoglucosyl), no gene assigned. MetaNetX MNXR80528.
- Monoglucosyl-1,2 diisoheptadecanoylglycerol + UDPglucose <=> Diglucosyl-1,2 diisoheptadecanoylglycerol + proton + UDP in the cytosol. isoheptadecanoyl-UDP-glucosyltransferase (diglucosyl), no gene assigned. MetaNetX MNXR80519.
- 24 CDPglycerol + Diglucosyl-1,2 diisoheptadecanoylglycerol <=> 24 CMP + 24 proton + Isoheptadecanoyllipoteichoic acid (n=24), linked, unsubstituted in the cytosol. isoheptadecanoyl-lipoteichoic acid synthesis (n=24), linked, unsubstituted (EC 2.7.8.12), no gene assigned. MetaNetX MNXR28749.
- Isoheptadecanoyllipoteichoic acid (n=24), linked, unsubstituted + 24 UDPglucose <=> 24 proton + Isoheptadecanoyllipoteichoic acid (n=24), linked, glucose substituted + 24 UDP in the cytosol. Isoheptadecanoyl-lipoteichoic acid synthesis n=24 linked glucose substituted, no gene assigned. MetaNetX MNXR80537.
- 24 D-alanine + 24 ATP + Isoheptadecanoyllipoteichoic acid (n=24), linked, unsubstituted => 24 AMP + 24 Water + Isoheptadecanoyllipoteichoic acid (n=24), linked, D-alanine substituted + 24 Diphosphate in the cytosol. Isoheptadecanoyl-lipoteichoic acid synthesis n=24 unlinked D-alanine substituted, encoded by AOA56_RS00320. MetaNetX MNXR28776.
- Isoheptadecanoyllipoteichoic acid (n=24), linked, unsubstituted + 24 UDP-N-acetyl-alpha-D-glucosamine(2-) <=> 24 proton + Isoheptadecanoyllipoteichoic acid (n=24), linked, N-acetyl-D-glucosamine + 24 UDP in the cytosol. isoheptadecanoyl-lipoteichoic acid synthesis (n=24), linked, N-acetylglucosamine substituted (EC 2.7.8.-), no gene assigned. MetaNetX MNXR67457.
- D-Glucosamine 1-phosphate <=> D-Glucosamine 6-phosphate in the cytosol. phosphoglucosamine mutase (EC 5.4.2.10), encoded by AOA56_RS15335 or AOA56_RS11110. MetaNetX MNXR4183.
- Glycerol 3-phosphate + Stearoyl-CoA (n-C18:0CoA) => 1-octadecanoyl-sn-glycerol 3-phosphate + Coenzyme A in the cytosol. Stearoyl-glycerol-3-phosphate O-acyltransferase, encoded by AOA56_RS02570 and AOA56_RS04735. MetaNetX MNXR92341.
- 1,2-Diacyl-sn-glycerol (dioctadecanoyl, n-C18:0) + UDPglucose => proton + Monoglucosyl-1,2 distearoylglycerol + UDP in the cytosol. Stearoyl-UDP-glucosyltransferase monoglucosyl, no gene assigned. MetaNetX MNXR94335.
- Monoglucosyl-1,2 distearoylglycerol + UDPglucose => Diglucosyl-1,2 distearoylglycerol + proton + UDP in the cytosol. Stearoyl-UDP-glucosyltransferase diglucosyl, no gene assigned. MetaNetX MNXR80518.
- 24 CDPglycerol + Diglucosyl-1,2 distearoylglycerol <=> 24 CMP + 24 proton + Stearoyllipoteichoic acid (n=24), linked, unsubstituted in the cytosol. stearoyl-lipoteichoic acid synthesis (n=24), linked, unsubstituted (EC 2.7.8.12), no gene assigned. MetaNetX MNXR28748.
- Stearoyllipoteichoic acid (n=24), linked, unsubstituted + 24 UDPglucose <=> 24 proton + Stearoyllipoteichoic acid (n=24), linked, glucose substituted + 24 UDP in the cytosol. Stearoyl-lipoteichoic acsd synthesis n=24 linked glucose substituted, no gene assigned. MetaNetX MNXR80536.
- 24 D-alanine + 24 ATP + Stearoyllipoteichoic acid (n=24), linked, unsubstituted => 24 AMP + 24 Water + 24 Diphosphate + Stearoyllipoteichoic acid (n=24), linked, D-alanine substituted in the cytosol. Stearoyl-lipoteichoic acid synthesis n=24 unlinked D-alanine substituted, encoded by AOA56_RS00320. MetaNetX MNXR28775.
- Stearoyllipoteichoic acid (n=24), linked, unsubstituted + 24 UDP-N-acetyl-alpha-D-glucosamine(2-) <=> 24 proton + Stearoyllipoteichoic acid (n=24), linked, N-acetyl-D-glucosamine + 24 UDP in the cytosol. stearoyl-lipoteichoic acid synthesis (n=24), linked, N-acetylglucosamine substituted (EC 2.7.8.-), no gene assigned. MetaNetX MNXR67456.
- Glycerol 3-phosphate + Tetradecanoyl-CoA (n-C14:0CoA) <=> 1-tetradecanoyl-sn-glycerol 3-phosphate + Coenzyme A in the cytosol. Tetradecanoyl-CoA(myristoyl)-glycerol-3-phosphate O-acyltransferase, encoded by AOA56_RS04735 and AOA56_RS02570. MetaNetX MNXR28660.
- dTDP-4-dehydro-6-deoxy-alpha-D-glucose(2-) + L-glutamate => 2-Oxoglutarate + dTDP-4-amino-4,6-dideoxy-D-galactose in the cytosol. dTDP-4-amino-4,6-dideoxy-D-glucose transaminase (EC 2.6.1.59), encoded by AOA56_RS14040. MetaNetX MNXR76035.
- dTDP-4-dehydro-6-deoxy-alpha-D-glucose(2-) => dTDP-4-dehydro-6-deoxy-L-mannose(2-) in the cytosol. DTDP-4-Dehydrorhamnose 3, 5-Epimerase (EC 5.1.3.13), encoded by AOA56_RS15130. MetaNetX MNXR74752.
- 24 CDPglycerol + Diglucosyl-1,2 dianteisoheptadecanoylglycerol <=> Anteisoheptadecanoyllipoteichoic acid (n=24), linked, unsubstituted + 24 CMP + 24 proton in the cytosol. anteisoheptadecanoyl-lipoteichoic acid synthesis (n=24), linked, unsubstituted (EC 2.7.8.12), no gene assigned. MetaNetX MNXR28750.
- Anteisoheptadecanoyllipoteichoic acid (n=24), linked, unsubstituted + 24 UDPglucose <=> Anteisoheptadecanoyllipoteichoic acid (n=24), linked, glucose substituted + 24 proton + 24 UDP in the cytosol. Anteisoheptadecanoyl-lipoteichoic acid synthesis n=24 linked glucose substituted, no gene assigned. MetaNetX MNXR80538.
- Anteisoheptadecanoyllipoteichoic acid (n=24), linked, unsubstituted + 24 D-alanine + 24 ATP => Anteisoheptadecanoyllipoteichoic acid (n=24), linked, D-alanine substituted + 24 AMP + 24 Water + 24 Diphosphate in the cytosol. Anteisoheptadecanoyl-lipoteichoic acid synthesis n=24 unlinked D-alanine substituted, encoded by AOA56_RS00320. MetaNetX MNXR28777.
- Anteisoheptadecanoyllipoteichoic acid (n=24), linked, unsubstituted + 24 UDP-N-acetyl-alpha-D-glucosamine(2-) <=> Anteisoheptadecanoyllipoteichoic acid (n=24), linked, N-acetyl-D-glucosamine + 24 proton + 24 UDP in the cytosol. anteisoheptadecanoyl-lipoteichoic acid synthesis (n=24), linked, N-acetylglucosamine substituted (EC 2.7.8.-), no gene assigned. MetaNetX MNXR67458.
- 24 D-alanine + 24 ATP + Myristoyllipoteichoic acid (n=24), linked, unsubstituted => 24 AMP + 24 Water + Myristoyllipoteichoic acid (n=24), linked, D-alanine substituted + 24 Diphosphate in the cytosol. Myristoyl-lipoteichoic acid synthesis n=24 unlinked D-alanine substituted, encoded by AOA56_RS00320. MetaNetX MNXR94336.
- 24 D-alanine + 24 ATP + Palmitoyllipoteichoic acid (n=24), linked, unsubstituted => 24 AMP + 24 Water + Palmitoyllipoteichoic acid (n=24), linked, D-alanine substituted + 24 Diphosphate in the cytosol. Palmitoyl-lipoteichoic acid synthesis n=24 unlinked D-alanine substituted, encoded by AOA56_RS00320. MetaNetX MNXR28773.
- Anteisopentadecanoyllipoteichoic acid (n=24), linked, unsubstituted + 24 D-alanine + 24 ATP => Anteisopentadecanoyllipoteichoic acid (n=24), linked, D-alanine substituted + 24 AMP + 24 Water + 24 Diphosphate in the cytosol. Anteisopentadecanoyl-lipoteichoic acid synthesis n=24 unlinked D-alanine substituted, encoded by AOA56_RS00320. MetaNetX MNXR80543.
- 24 D-alanine + 24 ATP + Isotetradecanoyllipoteichoic acid (n=24), linked, unsubstituted => 24 AMP + 24 Water + Isotetradecanoyllipoteichoic acid (n=24), linked, D-alanine substituted + 24 Diphosphate in the cytosol. Isotetradecanoyl-lipoteichoic acid synthesis n=24 unlinked D-alanine substituted, encoded by AOA56_RS00320. MetaNetX MNXR28778.
- 24 D-alanine + 24 ATP + Isopentadecanoyllipoteichoic acid (n=24), linked, unsubstituted => 24 AMP + 24 Water + Isopentadecanoyllipoteichoic acid (n=24), linked, D-alanine substituted + 24 Diphosphate in the cytosol. Isopentadecanoyl-lipoteichoic acid synthesis n=24 unlinked D-alanine substituted, encoded by AOA56_RS00320. MetaNetX MNXR28779.
- 24 D-alanine + 24 ATP + Isohexadecanoyllipoteichoic acid (n=24), linked, unsubstituted => 24 AMP + 24 Water + Isohexadecanoyllipoteichoic acid (n=24), linked, D-alanine substituted + 24 Diphosphate in the cytosol. Isohexadecanoyl-lipoteichoic acid synthesis n=24 unlinked D-alanine substituted, encoded by AOA56_RS00320. MetaNetX MNXR28781.
- proton + Nicotinamide adenine dinucleotide phosphate - reduced + UDP-N-acetyl-3-O-(1-carboxyvinyl)-D-glucosamine => Nicotinamide adenine dinucleotide phosphate + UDP-N-acetylmuramate in the cytosol. UDP-N-acetylenolpyruvoylglucosamine reductase (EC 1.1.1.158), encoded by AOA56_RS08770. MetaNetX MNXR55988.
- L-alanine + ATP + UDP-N-acetylmuramate => ADP + proton + hydrogenphosphate + UDP-N-acetylmuramoyl-L-alanine in the cytosol. UDP-N-acetylmuramoyl-L-alanine synthetase (EC 6.3.2.8), encoded by AOA56_RS10785. MetaNetX MNXR55986.
- ATP + D-Glutamate + UDP-N-acetylmuramoyl-L-alanine => ADP + proton + hydrogenphosphate + UDP-N-acetylmuramoyl-L-alanyl-D-glutamate in the cytosol. UDP-N-acetylmuramoyl-L-alanyl-D-glutamate synthetase (EC 6.3.2.9), encoded by AOA56_RS01430. MetaNetX MNXR5205.
- meso-2,6-Diaminoheptanedioate + ATP + UDP-N-acetylmuramoyl-L-alanyl-D-glutamate => ADP + proton + hydrogenphosphate + UDP-N-acetylmuramoyl-L-alanyl-D-gamma-glutamyl-meso-2,6-diaminopimelate in the cytosol. UDP-N-acetylmuramoyl-L-alanyl-D-glutamyl-meso-2,6-diaminopimelate synthetase (EC 6.3.2.13), encoded by AOA56_RS13380 or AOA56_RS13390. MetaNetX MNXR5186.
- D-Alanyl-D-alanine + ATP + UDP-N-acetylmuramoyl-L-alanyl-D-gamma-glutamyl-meso-2,6-diaminopimelate => ADP + proton + hydrogenphosphate + UDP-N-acetylmuramoyl-L-alanyl-D-glutamyl-meso-2,6-diaminopimeloyl-D-alanyl-D-alanine in the cytosol. UDP-N-acetylmuramoyl-L-alanyl-D-glutamyl-meso-2,6-diaminopimeloyl-D-alanyl-D-alanine synthetase (EC 6.3.2.15), no gene assigned. MetaNetX MNXR5251.
- Farnesyl diphosphate + 8 Isopentenyl diphosphate => 8 Diphosphate + Undecaprenyl diphosphate in the cytosol. Undecaprenyl diphosphate synthase (EC 2.5.1.31), encoded by AOA56_RS03410. MetaNetX MNXR55990.

Subsystem: Cell wall biosynthesis